# Complement and coagulation cascades - Desmodus rotundus (common vampire bat)
KEGG pathway dro04610
Organism: Desmodus rotundus (common vampire bat) (Eukaryotes > Animals > Mammals > Chiroptera)
Derived from the reference map by orthology, which does not show that the pathway is active here.
Class: Organismal Systems > Immune system

The complement system is a proteolytic cascade in blood plasma and a mediator of innate immunity, a nonspecific defense mechanism against pathogens. There are three pathways of complement activation: the classical pathway, the lectin pathway, and the alternative pathway. All of these pathways generate a crucial enzymatic activity that, in turn, generates the effector molecules of complement. The main consequences of complement activation are the opsonization of pathogens, the recruitment of inflammatory and immunocompetent cells, and the direct killing of pathogens. Blood coagulation is another series of proenzyme-to-serine protease conversions, culminating the formation of thrombin, the enzyme responsible for the conversion of soluble fibrinogen to the insoluble fibrin clot. Protease-activated receptors, such as those activated by thrombin, are members of G protein-coupled receptors and function as a mediator of innate immunity. The kallikrein-kinin system is an endogenous metabolic cascade, triggering of which results in the release of vasoactive kinins (bradykinin-related peptides). Kinin peptides are implicated in many physiological and pathological processes including the regulation of blood pressure and sodium homeostasis, inflammatory processes, and the cardioprotective effects of preconditioning.

[Interactions and regulation (reference wiring, genes placed by orthology)]
F7 activates Coagulation factor VIIa.
C3 activates Complement C3(H2O).
Complement C3(H2O) activates Complement C3(H2O)/Complement factor Bb.
Complement C3(H2O)/Complement factor Bb activates C3.
C3 activates Complement component 3b.
SERPINC1/SERPINA5 inhibits Coagulation factor IXa.
The complex of Coagulation factor IXa + Coagulation factor VIIIa activates F10.
F10 activates Coagulation factor Xa.
The complex of VWF + F8 activates Coagulation factor VIIIa.
SERPINC1/SERPING1 inhibits Coagulation factor XIa, Coagulation factor XIIa and Plasma kallikrein.
Coagulation factor XIIa activates KLKB1.
KLKB1 activates Plasma kallikrein.
Plasma kallikrein activates F12, KNG1/112305188 [KNG] and PLG.
F12 activates Coagulation factor XIIa.
KNG1/112305188 [KNG] activates Bradykinin.
Bradykinin activates BDKRB1/BDKRB2.
PLG activates Plasmin.
Plasmin activates C3 and C5.
C3 activates C3a anaphylatoxin.
C3a anaphylatoxin activates C3AR1.
C5 activates Complement component 5b and C5a anaphylatoxin.
C5a anaphylatoxin activates C5AR1.
Coagulation factor XIa activates F9.
F9 activates Coagulation factor IXa.
SERPING1 inhibits C1QA group (C1QA, C1QB, C1QC, C1R, C1S) and the complex of MBL2/112305370 [MBL] + MASP1/MASP2.
C1QA group activates 112302138 [C4].
112302138 [C4] activates Complement component 4b/Complement component 2a.
Complement component 4b/Complement component 2a activates C3.
The complex of MBL2/112305370 [MBL] + MASP1/MASP2 activates 112302138 [C4].
TFPI/112305841 [TFPI] inhibits Coagulation factor VIIa and Coagulation factor Xa.
The complex of F3/112309216 [F3] + Coagulation factor VIIa activates F10.
The complex of Coagulation factor Xa + Coagulation factor Va activates F2.
F2 activates Thrombin.
Thrombin activates FGA/FGB/FGG, F13A1/F13B, F2R, F2RL2/F2RL3, CPB2, C3 and C5.
F13A1/F13B activates Coagulation factor XIIIa.
CPB2 inhibits Plasmin.
FGA/FGB/FGG activates Fibrin.
F5 activates Coagulation factor Va.
SERPINA5 inhibits APC.
APC inhibits SERPINE1/SERPINB2/SERPINA5.
APC activates F2R.
SERPINE1/SERPINB2/SERPINA5 inhibits PLAT and PLAU.
PLAU activates PLG and PLAUR.
PLAT activates PLG.
Complement component 3b activates Complement component 3b/Complement factor Bb.
Complement component 3b/Complement factor Bb activates C3.
SERPINC1/SERPINA5 inhibits Coagulation factor Xa.
The complex of Thrombin + THBD + PROCR activates PROC.
PROC activates APC.
The complex of APC + PROS1 inhibits Coagulation factor Va and Coagulation factor VIIIa.
112321860 [A2M] inhibits PLAU.
SERPINA1/SERPING1/112311528 [SERPINA1] inhibits PLAU.
The complex of C4BPA group (C4BPA, C4BPB, CD46, 112296309 [CD46], 112318353 [CD46], 112318278 [CD46]) + CFI activates Complement component 4b.
Complement component 4b/Complement component 2a/Complement component 3b activates C5.
Complement component 3b/Complement factor Bb activates C5.
The complex of CFI + CFH group (CFH, CR1, CD46, 112296309 [CD46], 112318353 [CD46], 112318278 [CD46]) activates Complement component 3b.
Complement component 3b activates VSIG4 and CR1.
SERPINC1/SERPINA5/SERPIND1 inhibits Thrombin.
112321860 [A2M] inhibits Thrombin.
112321860 [A2M] inhibits Plasmin.
SERPINF2 group (SERPINF2, SERPINA1, SERPING1, 112311528 [SERPINA1]) inhibits Plasmin.
CD59 inhibits Complement component 5b.
The complex of CFI + CR1 activates Complement iC3b.
Complement iC3b activates VSIG4, CR1, ITGAM/ITGB2 and ITGAX/ITGB2.
CLU inhibits Complement component 5b.
VTN inhibits the complex of C6 group (C6, C7, C8A, C8B, C8G, C9) + Complement component 5b.

[Genes]
112309216: LOW QUALITY PROTEIN: tissue factor-like [K03901]
F3 (112309286): tissue factor-like [K03901]
F7 (112321523): coagulation factor VII [K01320; EC 3.4.21.21]
F10 (112321507): coagulation factor X [K01314; EC 3.4.21.6]
F5 (112297093): coagulation factor V [K03902]
F2 (112303389): prothrombin [K01313; EC 3.4.21.5]
F12 (112320387): coagulation factor XII [K01328; EC 3.4.21.38]
F9 (112300060): coagulation factor IX isoform X1 [K01321; EC 3.4.21.22]
VWF (112321736): von Willebrand factor [K03900]
F8 (112308196): coagulation factor VIII isoform X1 [K03899]
THBD (112304194): thrombomodulin [K03907]
PROCR (112304023): endothelial protein C receptor [K06557]
PROC (112312995): vitamin K-dependent protein C [K01344; EC 3.4.21.69]
F2R (112307510): proteinase-activated receptor 1 [K03914]
F2RL2 (112307548): LOW QUALITY PROTEIN: proteinase-activated receptor 3 [K04235]
F2RL3 (112304954): proteinase-activated receptor 4 [K04236]
F13A1 (112297531): coagulation factor XIII A chain [K03917; EC 2.3.2.13]
F13B (112318924): coagulation factor XIII B chain [K03906]
CPB2 (112310676): carboxypeptidase B2 isoform X1 [K01300; EC 3.4.17.20]
FGA (112312340): fibrinogen alpha chain [K03903]
FGB (112312668): fibrinogen beta chain isoform X1 [K03904]
FGG (112312338): fibrinogen gamma chain [K03905]
KLKB1 (112306752): plasma kallikrein [K01324; EC 3.4.21.34]
KNG1 (112305173): kininogen-1 isoform X1 [K03898]
112305188: kininogen-1-like isoform X1 [K03898]
BDKRB1 (112310964): B1 bradykinin receptor [K03915]
BDKRB2 (112311203): B2 bradykinin receptor [K03916]
PLG (112297415): plasminogen isoform X1 [K01315; EC 3.4.21.7]
112305841: tissue factor pathway inhibitor-like [K03909]
TFPI (112305840): tissue factor pathway inhibitor [K03909]
SERPINC1 (112297003): antithrombin-III [K03911]
SERPIND1 (112301660): heparin cofactor 2 [K03912]
SERPINA5 (112311887): plasma serine protease inhibitor [K03913]
PROS1 (112302582): vitamin K-dependent protein S [K03908]
SERPINE1 (112314968): plasminogen activator inhibitor 1 [K03982]
SERPINB2 (112322996): plasminogen activator inhibitor 2 [K19821]
PLAT (112321404): tissue-type plasminogen activator isoform X1 [K01343; EC 3.4.21.68]
PLAU (112305567): urokinase-type plasminogen activator [K01348; EC 3.4.21.73]
PLAUR (112312905): urokinase plasminogen activator surface receptor [K03985]
SERPINA1 (112311466): alpha-1-antitrypsin [K03984]
112311528: alpha-1-antiproteinase 2-like [K03984]
SERPINF2 (112308905): alpha-2-antiplasmin isoform X1 [K03983]
112321860: alpha-2-macroglobulin-like isoform X1 [K03910]
CFB (112302049): complement factor B-like isoform X1 [K01335; EC 3.4.21.47]
C3 (112312430): complement C3 [K03990]
C5 (112306366): complement C5 isoform X1 [K03994]
C6 (112321121): complement component C6 [K03995]
C7 (112321051): complement component C7 [K03996]
C8A (112314663): complement component C8 alpha chain [K03997]
C8B (112314657): complement component C8 beta chain [K03998]
C8G (112306588): complement component C8 gamma chain [K03999]
C9 (112320977): complement component C9 [K04000]
C1QA (112299476): complement C1q subcomponent subunit A isoform X1 [K03986]
C1QB (112299478): complement C1q subcomponent subunit B [K03987]
C1QC (112299477): complement C1q subcomponent subunit C [K03988]
C1R (112321892): complement C1r subcomponent [K01330; EC 3.4.21.41]
C1S (112321891): complement C1s subcomponent [K01331; EC 3.4.21.42]
MBL2 (112307312): mannose-binding protein C [K03991]
112305370: LOW QUALITY PROTEIN: mannose-binding protein A-like [K03991]
MASP1 (112305221): mannan-binding lectin serine protease 1 isoform X1 [K03992; EC 3.4.21.-]
MASP2 (112299103): mannan-binding lectin serine protease 2 [K03993; EC 3.4.21.104]
112302138: complement C4-A-like [K03989]
C3AR1 (112321974): C3a anaphylatoxin chemotactic receptor [K04009]
VSIG4 (112300063): V-set and immunoglobulin domain-containing protein 4 [K19822]
CR1 (112318208): complement receptor type 1 [K04011]
ITGAM (112304783): integrin alpha-M [K06461]
ITGB2 (112304402): integrin beta-2 [K06464]
ITGAX (112304778): integrin alpha-X [K06462]
C5AR1 (112312961): C5a anaphylatoxin chemotactic receptor 1 isoform X1 [K04010]
CFH (112318788): complement factor H [K04004]
CFI (112296270): complement factor I [K01333; EC 3.4.21.45]
SERPING1 (112320311): plasma protease C1 inhibitor [K04001]
CD55 (112318131): complement decay-accelerating factor [K04006]
112296309: membrane cofactor protein-like [K04007]
112318353: membrane cofactor protein-like [K04007]
CD46 (112297405): membrane cofactor protein-like isoform X1 [K04007]
112318278: membrane cofactor protein-like [K04007]
C4BPA (112315982): C4b-binding protein alpha chain [K04002]
C4BPB (112315973): C4b-binding protein beta chain [K04003]
CD59 (112303332): CD59 glycoprotein [K04008]
CLU (112312553): clusterin isoform X1 [K17252]
VTN (112308898): vitronectin [K06251]

[Compounds on the reference map, across all species]
Fibrin

[Related pathways]
Platelet activation; B cell receptor signaling pathway; Inflammatory mediator regulation of TRP channels
